# Biotin metabolism - Paenibacillus durus
KEGG pathway pdu00780
Organism: Paenibacillus durus (Prokaryotes > Bacteria > Bacilli > Paenibacillus)
The steps and any description are KEGG's general ones. This genome's genes are matched to them by orthology.
Class: Metabolism > Metabolism of cofactors and vitamins

## Pimeloyl-ACP biosynthesis, BioC-BioH pathway, malonyl-ACP => pimeloyl-ACP (module M00572, partly present)
Step 1: Malonyl-[acyl-carrier protein] => Malonyl-[acp] methyl ester. Reaction R09543. No gene is listed for this step.
Step 2: Malonyl-[acp] methyl ester => 3-Ketoglutaryl-[acp] methyl ester. Malonyl-[acp] methyl ester + Malonyl-[acyl-carrier protein] <=> 3-Ketoglutaryl-[acp] methyl ester + CO2 + Acyl-carrier protein (R10115, EC 2.3.1.179). Catalysed by 3-oxoacyl-[acyl-carrier-protein] synthase II: PDUR_13570, PDUR_21505.
Step 3: 3-Ketoglutaryl-[acp] methyl ester => 3-Hydroxyglutaryl-[acp] methyl ester. 3-Ketoglutaryl-[acp] methyl ester + NADPH + H+ <=> 3-Hydroxyglutaryl-[acp] methyl ester + NADP+ (R10116, EC 1.1.1.100). Catalysed by 3-oxoacyl-[acyl-carrier protein] reductase: PDUR_08185, PDUR_08325, PDUR_10340, PDUR_13560, PDUR_14095, PDUR_16215, PDUR_20445, PDUR_22915, PDUR_23775, PDUR_26355, PDUR_27320.
Step 4: 3-Hydroxyglutaryl-[acp] methyl ester => Enoylglutaryl-[acp] methyl ester. 3-Hydroxyglutaryl-[acp] methyl ester <=> Enoylglutaryl-[acp] methyl ester + H2O (R10117, EC 4.2.1.59). Catalysed by 3-hydroxyacyl-[acyl-carrier-protein] dehydratase: PDUR_14275, PDUR_25375.
Step 5: Enoylglutaryl-[acp] methyl ester => Glutaryl-[acp] methyl ester. Enoylglutaryl-[acp] methyl ester + NADPH + H+ <=> Glutaryl-[acp] methyl ester + NADP+ (R10118, EC 1.3.1.10). Catalysed by enoyl-[acyl-carrier protein] reductase I: PDUR_03315.
Step 6: Glutaryl-[acp] methyl ester => 3-Ketopimeloyl-[acp] methyl ester. Glutaryl-[acp] methyl ester + Malonyl-[acyl-carrier protein] <=> 3-Ketopimeloyl-[acp] methyl ester + CO2 + Acyl-carrier protein (R10119, EC 2.3.1.179). Catalysed by 3-oxoacyl-[acyl-carrier-protein] synthase II: PDUR_13570, PDUR_21505.
Step 7: 3-Ketopimeloyl-[acp] methyl ester => 3-Hydroxypimeloyl-[acp] methyl ester. 3-Ketopimeloyl-[acp] methyl ester + NADPH + H+ <=> 3-Hydroxypimeloyl-[acp] methyl ester + NADP+ (R10120, EC 1.1.1.100). Catalysed by 3-oxoacyl-[acyl-carrier protein] reductase: PDUR_08185, PDUR_08325, PDUR_10340, PDUR_13560, PDUR_14095, PDUR_16215, PDUR_20445, PDUR_22915, PDUR_23775, PDUR_26355, PDUR_27320.
Step 8: 3-Hydroxypimeloyl-[acp] methyl ester => Enoylpimeloyl-[acp] methyl ester. 3-Hydroxypimeloyl-[acp] methyl ester <=> Enoylpimeloyl-[acp] methyl ester + H2O (R10121, EC 4.2.1.59). Catalysed by 3-hydroxyacyl-[acyl-carrier-protein] dehydratase: PDUR_14275, PDUR_25375.
Step 9: Enoylpimeloyl-[acp] methyl ester => Pimeloyl-[acyl-carrier protein] methyl ester. Enoylpimeloyl-[acp] methyl ester + NADPH + H+ <=> Pimeloyl-[acyl-carrier protein] methyl ester + NADP+ (R10122, EC 1.3.1.10). Catalysed by enoyl-[acyl-carrier protein] reductase I: PDUR_03315.
Step 10: Pimeloyl-[acyl-carrier protein] methyl ester => Pimeloyl-[acyl-carrier protein]. Reaction R09725. No gene is listed for this step.

## Further reactions
- Dethiobiotin => Biotin. Dethiobiotin + Sulfur donor + 2 S-Adenosyl-L-methionine + 2 e- + 2 H+ <=> Biotin + 2 L-Methionine + 2 5'-Deoxyadenosine (R01078, EC 2.8.1.6). Catalysed by biotin synthase: PDUR_13625.
